Protein homeostasis > ubiquitin-proteasome system > ubiquitin-fold protein conjugation > UFM conjugation > UFM-conjugation E2 protein
Petunia axillaris, MapMan bin assignment (PLAZA 5.0)

Identifier: 19.2.2.6.3
Parent bin: Protein homeostasis > ubiquitin-proteasome system > ubiquitin-fold protein conjugation > UFM conjugation

Genes assigned to this bin (1):
- Peaxi162Scf00626g00718
